# Protein translocation > nucleus > nucleocytoplasmic transport > cargo receptor activities > import karyopherin (IMB2)

Organism: Avicennia marina
Source: MapMan bin assignment (PLAZA 5.0)

Genes assigned to this bin (2):
- MSTRG.12021
- MSTRG.13818

Identifier: 23.5.1.2.3
Parent bin: Protein translocation > nucleus > nucleocytoplasmic transport > cargo receptor activities
